Phytohormone action > abscisic acid > perception and signalling > receptor activities
Ceratophyllum demersum, MapMan bin assignment (PLAZA 5.0)

Identifier: 11.1.2.1
Parent bin: Phytohormone action > abscisic acid > perception and signalling
Child terms with annotated genes: Phytohormone action > abscisic acid > perception and signalling > receptor activities > cytoplasm-localized receptor complex (13); Phytohormone action > abscisic acid > perception and signalling > receptor activities > recruitment factor (CAR) (2); Phytohormone action > abscisic acid > perception and signalling > receptor activities > plasma membrane-localized receptor (GTG) (2)

Phytohormone action > abscisic acid > perception and signalling > receptor activities > cytoplasm-localized receptor complex (13):
- CDE06G0444
- CDE12G0851
- CDE10G1186
- CDE06G0051
- CDE02G4428
- CDE04G1653
- CDE04G3349
- CDE06G0308
- CDE03G0224
- CDE04G1678
- CDE07G1429
- CDE04G3655
- CDE06G0804

Phytohormone action > abscisic acid > perception and signalling > receptor activities > recruitment factor (CAR) (2):
- CDE02G4513
- CDE02G3097

Phytohormone action > abscisic acid > perception and signalling > receptor activities > plasma membrane-localized receptor (GTG) (2):
CDE11G0023 CDE11G0732
